Organism: Kalanchoe laxiflora
Source: PlantRegMap
Method: promoter scan with the factor's binding motif, no further support

Genes with the motif in their promoter (321):
Kaladp0096s0006, Kaladp0066s0057, Kaladp0517s0006, Kaladp0028s0030, Kaladp0356s0002, Kaladp1129s0009, Kaladp0039s0083, Kaladp0476s0018, Kaladp0099s0102, Kaladp0011s0114, Kaladp0008s0650, Kaladp0656s0001, Kaladp0011s0217, Kaladp0016s0346, Kaladp0071s0059, Kaladp0515s0192, Kaladp0060s0026, Kaladp0426s0002, Kaladp0050s0275, Kaladp0011s0234, Kaladp0078s0026, Kaladp0053s0208, Kaladp0033s0287, Kaladp0024s0167, Kaladp0060s0417,
Kaladp0076s0296, Kaladp0008s0862, Kaladp0481s0012, Kaladp0070s0047, Kaladp0922s0001, Kaladp0779s0005, Kaladp0071s0021, Kaladp0024s0627, Kaladp0079s0086, Kaladp0081s0015, Kaladp0011s1217, Kaladp0515s0101, Kaladp0015s0042, Kaladp0008s0681, Kaladp0095s0353, Kaladp0065s0016, Kaladp0001s0227, Kaladp0083s0038, Kaladp0039s0177, Kaladp0001s0070, Kaladp0082s0138, Kaladp0023s0046, Kaladp0067s0214, Kaladp0418s0016, Kaladp0058s0628,
Kaladp0008s0263, Kaladp0071s0314, Kaladp0095s0492, Kaladp0395s0003, Kaladp0096s0068, Kaladp0048s0974, Kaladp0088s0118, Kaladp0026s0114, Kaladp0967s0009, Kaladp0068s0163, Kaladp0048s0850, Kaladp0050s0167, Kaladp0076s0041, Kaladp0022s0038, Kaladp0021s0101, Kaladp0040s0040, Kaladp0011s1346, Kaladp0002s0077, Kaladp0059s0151, Kaladp0674s0079, Kaladp0082s0145, Kaladp0063s0060, Kaladp0666s0023, Kaladp0095s0560, Kaladp0090s0032,
Kaladp0019s0131, Kaladp0042s0215, Kaladp0048s0724, Kaladp0384s0001, Kaladp0040s0338, Kaladp0864s0002, Kaladp0091s0079, Kaladp0016s0121, Kaladp0213s0001, Kaladp0032s0003, Kaladp0048s0368, Kaladp0058s0653, Kaladp0081s0249, Kaladp0085s0037, Kaladp0038s0032, Kaladp0375s0018, Kaladp0098s0032, Kaladp0102s0044, Kaladp0043s0122, Kaladp0062s0134, Kaladp0056s0072, Kaladp0087s0020, Kaladp0011s0023, Kaladp0053s0561, Kaladp0049s0021,
Kaladp0262s0024, Kaladp0037s0165, Kaladp0437s0002, Kaladp1310s0014, Kaladp0011s1240, Kaladp0033s0028, Kaladp0048s0081, Kaladp0042s0321, Kaladp0012s0080, Kaladp0051s0074, Kaladp0092s0185, Kaladp0008s0031, Kaladp0080s0128, Kaladp0037s0453, Kaladp0267s0001, Kaladp0911s0003, Kaladp0040s0367, Kaladp0066s0047, Kaladp0060s0419, Kaladp0032s0206, Kaladp0071s0440, Kaladp0058s0516, Kaladp0075s0031, Kaladp0072s0051, Kaladp0046s0002,
Kaladp0095s0551, Kaladp0060s0070, Kaladp0048s0125, Kaladp0024s0409, Kaladp0011s0434, Kaladp0488s0005, Kaladp0042s0067, Kaladp0060s0008, Kaladp0024s0728, Kaladp0066s0058, Kaladp0095s0553, Kaladp0071s0111, Kaladp0066s0048, Kaladp0026s0053, Kaladp0114s0005, Kaladp0008s0770, Kaladp0476s0014, Kaladp0955s0017, Kaladp0047s0038, Kaladp0011s0989, Kaladp0036s0172, Kaladp0748s0007, Kaladp0059s0019, Kaladp0056s0029, Kaladp0080s0092,
Kaladp0060s0069, Kaladp0015s0034, Kaladp0020s0071, Kaladp0039s0210, Kaladp0066s0072, Kaladp0034s0090, Kaladp0060s0236, Kaladp0087s0012, Kaladp0058s0281, Kaladp0036s0084, Kaladp0192s0024, Kaladp0902s0011, Kaladp0008s0630, Kaladp0008s0670, Kaladp0053s0397, Kaladp0045s0266, Kaladp0515s0184, Kaladp0050s0152, Kaladp0084s0087, Kaladp0011s0219, Kaladp0079s0079, Kaladp0059s0323, Kaladp0022s0123, Kaladp0006s0094, Kaladp0047s0018,
Kaladp0674s0099, Kaladp0071s0110, Kaladp0040s0532, Kaladp0955s0002, Kaladp0018s0109, Kaladp0099s0096, Kaladp0008s0030, Kaladp0029s0163, Kaladp0045s0006, Kaladp0011s0298, Kaladp0011s0289, Kaladp0101s0260, Kaladp0095s0388, Kaladp0048s0715, Kaladp0042s0292, Kaladp0071s0206, Kaladp0496s0004, Kaladp0019s0019, Kaladp0809s0116, Kaladp0011s1180, Kaladp0011s1251, Kaladp0045s0085, Kaladp0037s0403, Kaladp0095s0193, Kaladp0008s0262,
Kaladp0045s0423, Kaladp0082s0022, Kaladp0039s0356, Kaladp0059s0206, Kaladp0072s0045, Kaladp0024s0474, Kaladp0087s0029, Kaladp0039s0140, Kaladp0037s0087, Kaladp0024s0144, Kaladp0044s0059, Kaladp0011s0046, Kaladp0808s0032, Kaladp0053s0548, Kaladp0048s0681, Kaladp0060s0451, Kaladp0044s0081, Kaladp0114s0007, Kaladp0019s0082, Kaladp0076s0256, Kaladp0064s0137, Kaladp0809s0007, Kaladp0083s0025, Kaladp0060s0448, Kaladp0045s0372,
Kaladp0011s1112, Kaladp0010s0034, Kaladp0018s0103, Kaladp0039s0610, Kaladp0019s0026, Kaladp0424s0012, Kaladp0071s0103, Kaladp0037s0129, Kaladp0048s0585, Kaladp0095s0332, Kaladp0024s0706, Kaladp0055s0358, Kaladp0093s0093, Kaladp0868s0043, Kaladp0008s0655, Kaladp0073s0086, Kaladp0056s0086, Kaladp0060s0007, Kaladp0457s0025, Kaladp0065s0051, Kaladp0844s0013, Kaladp0039s0776, Kaladp1006s0012, Kaladp0033s0334, Kaladp0048s0802,
Kaladp0071s0469, Kaladp0011s0549, Kaladp0076s0114, Kaladp0037s0110, Kaladp0008s0618, Kaladp0062s0188, Kaladp0008s0015, Kaladp0033s0099, Kaladp0011s0123, Kaladp0016s0258, Kaladp0102s0101, Kaladp0029s0153, Kaladp0272s0002, Kaladp0038s0038, Kaladp0037s0074, Kaladp0095s0355, Kaladp0099s0099, Kaladp0004s0011, Kaladp0095s0168, Kaladp0042s0175, Kaladp0095s0313, Kaladp0039s0097, Kaladp0417s0002, Kaladp0076s0175, Kaladp0070s0105,
Kaladp0059s0109, Kaladp0791s0003, Kaladp0658s0001, Kaladp0038s0097, Kaladp0103s0020, Kaladp0011s0946, Kaladp0009s0027, Kaladp0008s0557, Kaladp0033s0132, Kaladp0060s0368, Kaladp0033s0331, Kaladp0082s0102, Kaladp0047s0177, Kaladp1002s0004, Kaladp0074s0047, Kaladp0049s0038, Kaladp0002s0094, Kaladp0034s0108, Kaladp0043s0109, Kaladp0015s0053, Kaladp0058s0109, Kaladp0040s0302, Kaladp0022s0033, Kaladp0095s0264, Kaladp0034s0131,
Kaladp0089s0068, Kaladp0210s0003, Kaladp0087s0166, Kaladp0058s0280, Kaladp0071s0410, Kaladp0098s0144, Kaladp0040s0257, Kaladp1221s0017, Kaladp0048s0635, Kaladp0039s0348, Kaladp0062s0204, Kaladp0011s0213, Kaladp0021s0051, Kaladp0008s0682, Kaladp0018s0226, Kaladp0008s0799, Kaladp0058s0512, Kaladp0026s0107, Kaladp0062s0001, Kaladp1280s0001, Kaladp0011s0975

Regulon: Kaladp1246s0007 targets
